Organism: Chaetomium globosum CBS 148.51. Proteins placed by automatic annotation (unreviewed entries).

Sub-pathway: dimethylallyl diphosphate from isopentenyl diphosphate
Step 1 of 1: isopentenyl-diphosphate Delta-isomerase (EC 5.3.3.2). Genes: CHGG_04641 (Q2H0Q5)
  isopentenyl diphosphate = dimethylallyl diphosphate [RHEA:23284]

Pathway: dimethylallyl diphosphate biosynthesis (isoprenoid biosynthesis) in Chaetomium globosum CBS 148.51.
